AMP biosynthesis via de novo pathway in Zhongshania antarctica

Class: Purine metabolism. Proteins placed by automatic annotation (unreviewed entries).

Sub-pathway: AMP from IMP
Step 1 of 2: adenylosuccinate synthase (EC 6.3.4.4). Genes: purA (HNQ57_003285, A0A840R8Z4)
  IMP + L-aspartate + GTP = N(6)-(1,2-dicarboxyethyl)-AMP + GDP + phosphate + 2 H(+) [RHEA:15753]
Step 2 of 2: adenylosuccinate lyase (EC 4.3.2.2). Genes: HNQ57_001761 (A0A840R4Y9)
  N(6)-(1,2-dicarboxyethyl)-AMP = fumarate + AMP [RHEA:16853]
  (2S)-2-[5-amino-1-(5-phospho-beta-D-ribosyl)imidazole-4-carboxamido]succinate = 5-amino-1-(5-phospho-beta-D-ribosyl)imidazole-4-carboxamide + fumarate [RHEA:23920]
